Polyprenyl Metabolism in Tetrasphaera japonica T1 X7
Subsystem of EMBL GEMs Tetrasphaera japonica T1 X7, a genome-scale metabolic model of Tetrasphaera japonica T1 X7. It holds 4 reactions and 1 gene.
The model file names no subsystems; reactions are grouped by the subsystem or pathway that their identifiers have in BiGG, VMH, KEGG or MetaCyc, so a group may be only a fragment of its pathway.

1. DCPDPS
   Farnesyl diphosphate + 7 Isopentenyl diphosphate -> 7 Diphosphate + (E,E,E,E,E,E,E,Z,Z) Decaprenyl diphosphate  (cytosol)

2. UDPDPS2
   Isopentenyl diphosphate + (E,E,E,E,E,E,E,Z,Z) Decaprenyl diphosphate -> Diphosphate + Undecaprenyl diphosphate  (cytosol)
   Genes: WP_083454782.1

3. Decaprenyl synthase, EC 2.5.1.91
   Farnesyl diphosphate + 7 Isopentenyl diphosphate -> 7 Diphosphate + All trans Decaprenyl diphosphate  (cytosol)

4. Undecaprenyl-diphosphate synthase
   Isopentenyl diphosphate + All trans Decaprenyl diphosphate -> Diphosphate + Undecaprenyl diphosphate  (cytosol)
   Genes: WP_083454782.1